3',5'-cyclic AMP degradation in Eurystomus gularis

Class: Purine metabolism. Proteins placed by automatic annotation (unreviewed entries).

Sub-pathway: AMP from 3',5'-cyclic AMP
Step 1 of 1: 3',5'-cyclic-AMP phosphodiesterase (EC 3.1.4.53). Genes: Pde4d_1 (EURGUL_R02138, A0A7L4D027)
  3',5'-cyclic AMP + H2O = AMP + H(+) [RHEA:25277]
